Target: Prss1
Organism: Mus musculus (translated from human by orthology)
Identifier: Q9Z1R9

Regulation collected from pathway and interaction resources:
1. Foxp3 (Forkhead box protein P3) regulates transcription of Prss1 [HTRIdb; PMID 20554955]
2. Binding partners, no direction known: App [HINT, HPRD; PMID 20861008, 26957636, 30258049, 30700553, 11827488]; Serpina1a [HINT, HPRD; PMID 11057674, 12860985]; Serpina1b [HINT, HPRD; PMID 11057674, 12860985]; Serpina1c [HINT, HPRD; PMID 11057674, 12860985]; Serpina1d [HINT, HPRD; PMID 11057674, 12860985]; Serpina1e [HINT, HPRD; PMID 11057674, 12860985]; Tfpi [HINT, HPRD; PMID 30700553, 7498454]